A KEGG organism pathway
Organism: Gallaecimonas kandeliae (Prokaryotes > Bacteria > Enterobacteria > Gallaecimonas)
Projected from a reference pathway through KEGG orthologs, so not all of it need apply to this organism.

## Reaction sequence 1
1) D-Fructose 6-phosphate => D-Glucosamine 6-phosphate. L-Glutamine + D-Fructose 6-phosphate <=> L-Glutamate + D-Glucosamine 6-phosphate (R00768, EC 2.6.1.16). Catalysed by glutamine---fructose-6-phosphate transaminase (isomerizing): PVT67_02580, glmS (PVT67_18570).
2) D-Glucosamine 6-phosphate <=> alpha-D-Glucosamine 1-phosphate. alpha-D-Glucosamine 1-phosphate <=> D-Glucosamine 6-phosphate (R02060, EC 5.4.2.10). Catalysed by phosphoglucosamine mutase: glmM (PVT67_04925).
3) alpha-D-Glucosamine 1-phosphate => N-Acetyl-alpha-D-glucosamine 1-phosphate. Acetyl-CoA + alpha-D-Glucosamine 1-phosphate <=> CoA + N-Acetyl-alpha-D-glucosamine 1-phosphate (R05332, EC 2.3.1.157). Catalysed by bifunctional UDP-N-acetylglucosamine pyrophosphorylase / glucosamine-1-phosphate N-acetyltransferase: glmU (PVT67_18580).
4) N-Acetyl-alpha-D-glucosamine 1-phosphate => UDP-N-acetyl-alpha-D-glucosamine. UTP + N-Acetyl-alpha-D-glucosamine 1-phosphate <=> Diphosphate + UDP-N-acetyl-alpha-D-glucosamine (R00416, EC 2.7.7.23). Catalysed by bifunctional UDP-N-acetylglucosamine pyrophosphorylase / glucosamine-1-phosphate N-acetyltransferase: glmU.
5) UDP-N-acetyl-alpha-D-glucosamine => UDP-N-acetyl-3-(1-carboxyvinyl)-D-glucosamine. Phosphoenolpyruvate + UDP-N-acetyl-alpha-D-glucosamine <=> UDP-N-acetyl-3-(1-carboxyvinyl)-D-glucosamine + Orthophosphate (R00660, EC 2.5.1.7). Catalysed by UDP-N-acetylglucosamine 1-carboxyvinyltransferase: murA (PVT67_02075).
6) UDP-N-acetyl-3-(1-carboxyvinyl)-D-glucosamine => UDP-N-acetylmuramate. UDP-N-acetylmuramate + NAD+ <=> UDP-N-acetyl-3-(1-carboxyvinyl)-D-glucosamine + NADH + H+ (R03191, EC 1.3.1.98). Catalysed by UDP-N-acetylmuramate dehydrogenase: murB (PVT67_01490). Alternatively: UDP-N-acetylmuramate + NADP+ <=> UDP-N-acetyl-3-(1-carboxyvinyl)-D-glucosamine + NADPH + H+ (R03192, EC 1.3.1.98). Catalysed by UDP-N-acetylmuramate dehydrogenase: murB.

## Reaction sequence 2
1) 1,6-Anhydro-N-acetyl-beta-muramate => N-Acetylmuramic acid 6-phosphate. ATP + 1,6-Anhydro-N-acetyl-beta-muramate + H2O <=> ADP + N-Acetylmuramic acid 6-phosphate (R12755, EC 2.7.1.170). Catalysed by anhydro-N-acetylmuramic acid kinase: PVT67_14400.
2) N-Acetylmuramic acid 6-phosphate => N-Acetylmuramate. N-Acetylmuramic acid 6-phosphate + H2O <=> N-Acetylmuramate + Orthophosphate (R11785, EC 3.1.3.105). Catalysed by N-acetyl-D-muramate 6-phosphate phosphatase: PVT67_09735.
3) N-Acetylmuramate => N-Acetylmuramic acid alpha-1-phosphate. N-Acetylmuramate + ATP <=> N-Acetylmuramic acid alpha-1-phosphate + ADP (R11024, EC 2.7.1.221). Catalysed by N-acetylmuramate 1-kinase: PVT67_02505.
4) N-Acetylmuramic acid alpha-1-phosphate => UDP-N-acetylmuramate. N-Acetylmuramic acid alpha-1-phosphate + UTP <=> UDP-N-acetylmuramate + Diphosphate (R11025, EC 2.7.7.99). Catalysed by N-acetyl-alpha-D-muramate 1-phosphate uridylyltransferase: PVT67_02510.

## Reaction sequence 3
1) alpha-D-Glucose => alpha-D-Glucose 6-phosphate. ATP + alpha-D-Glucose <=> ADP + alpha-D-Glucose 6-phosphate (R01786, EC 2.7.1.2). Catalysed by glucokinase: glk (PVT67_16265).
2) alpha-D-Glucose 6-phosphate <=> D-Glucose 1-phosphate. D-Glucose 1-phosphate <=> alpha-D-Glucose 6-phosphate (R00959, EC 5.4.2.2). Catalysed by phosphoglucomutase: PVT67_08165.
3) D-Glucose 1-phosphate <=> UDP-glucose. UTP + D-Glucose 1-phosphate <=> Diphosphate + UDP-glucose (R00289, EC 2.7.7.9). Catalysed by UTP--glucose-1-phosphate uridylyltransferase: galU (PVT67_06015).

## Reaction sequence 4
1) UDP-glucose => UDP-glucuronate. UDP-glucose + H2O + 2 NAD+ <=> UDP-glucuronate + 2 NADH + 2 H+ (R00286, EC 1.1.1.22). Catalysed by UDPglucose 6-dehydrogenase: PVT67_06060.
2) UDP-glucuronate <=> UDP-D-galacturonate (R01385, EC 5.1.3.6). Catalysed by UDP-glucuronate 4-epimerase: PVT67_06045.

## Further reactions
* N-Acetyl-D-glucosamine => N-Acetyl-D-glucosamine 6-phosphate. ATP + N-Acetyl-D-glucosamine <=> ADP + N-Acetyl-D-glucosamine 6-phosphate (R01201, EC 2.7.1.59). Catalysed by N-acetylglucosamine kinase: PVT67_01105.
* UDP-glucose <=> UDP-alpha-D-galactose (R00291, EC 5.1.3.2). Catalysed by UDP-glucose 4-epimerase: galE (PVT67_06020).
* Chitin => N-Acetyl-D-glucosamine. Chitin + H2O <=> N-Acetyl-D-glucosamine + Chitin (R01206, EC 3.2.1.14). Catalysed by chitinase: PVT67_18255.
* N-Acetyl-D-glucosamine 6-phosphate => D-Glucosamine 6-phosphate. N-Acetyl-D-glucosamine 6-phosphate + H2O <=> D-Glucosamine 6-phosphate + Acetate (R02059, EC 3.5.1.25). Catalysed by N-acetylglucosamine-6-phosphate deacetylase: nagA (PVT67_02575), nagA (PVT67_10365).
* N-Acetyl-D-glucosamine => N-Acetyl-D-glucosamine 6-phosphate. Protein N(pi)-phospho-L-histidine + N-Acetyl-D-glucosamine <=> Protein histidine + N-Acetyl-D-glucosamine 6-phosphate (R05199, EC 2.7.1.193). Catalysed by sugar PTS system EIIA component: crr (PVT67_10840).
* N-Acetyl-D-glucosamine => N-Acetyl-alpha-D-glucosamine 1-phosphate. N-Acetyl-D-glucosamine + ATP <=> N-Acetyl-alpha-D-glucosamine 1-phosphate + ADP (R08968, EC 2.7.1.162, 2.7.1.-). Catalysed by N-acetylmuramate 1-kinase: PVT67_02505.
* D-Glucosamine => D-Glucosamine 6-phosphate. ATP + D-Glucosamine <=> ADP + D-Glucosamine 6-phosphate (R01961, EC 2.7.1.8). Catalysed by glucosamine kinase: PVT67_02585.
* Chitin => Chitobiose. Chitin + H2O <=> Chitobiose + Chitin (R02334, EC 3.2.1.14). Catalysed by chitinase: PVT67_18255.
* Chitobiose => N-Acetyl-D-glucosamine. Chitobiose + H2O <=> 2 N-Acetyl-D-glucosamine (R00022, EC 3.2.1.52). Catalysed by beta-N-acetylhexosaminidase: nagZ (PVT67_07300); hexosaminidase: PVT67_02590.
* N-Acetylmuramate => N-Acetylmuramic acid 6-phosphate. N-Acetylmuramate + Protein N(pi)-phospho-L-histidine <=> N-Acetylmuramic acid 6-phosphate + Protein histidine (R08559, EC 2.7.1.192). Catalysed by sugar PTS system EIIA component: crr.
* alpha-D-Glucose 6-phosphate <=> beta-D-Fructose 6-phosphate (R02740, EC 5.3.1.9). Catalysed by glucose-6-phosphate isomerase: pgi (PVT67_13705).
* alpha-D-Glucose 6-phosphate <=> D-Fructose 6-phosphate (R13199, EC 5.3.1.9). Catalysed by glucose-6-phosphate isomerase: pgi.
* D-Glucose 1-phosphate <=> ADP-glucose. ATP + D-Glucose 1-phosphate <=> Diphosphate + ADP-glucose (R00948, EC 2.7.7.27). Catalysed by glucose-1-phosphate adenylyltransferase: glgC (PVT67_14245).
* D-Glucose 1-phosphate => dTDP-glucose. dTTP + D-Glucose 1-phosphate <=> Diphosphate + dTDP-glucose (R02328, EC 2.7.7.24). Catalysed by glucose-1-phosphate thymidylyltransferase: rfbA (PVT67_05965).
* D-Fructose => D-Fructose 6-phosphate. ATP + D-Fructose <=> ADP + D-Fructose 6-phosphate (R00760, EC 2.7.1.4). Catalysed by fructokinase: PVT67_06055.
* D-Glucose => alpha-D-Glucose 6-phosphate. Protein N(pi)-phospho-L-histidine + D-Glucose <=> Protein histidine + alpha-D-Glucose 6-phosphate (R02738, EC 2.7.1.199). Catalysed by sugar PTS system EIIA component: crr; glucose PTS system EIICB or EIICBA component: PVT67_12740.
* N-Acetyl-D-galactosamine 6-phosphate => D-Galactosamine 6-phosphate. N-Acetyl-D-galactosamine 6-phosphate + H2O <=> D-Galactosamine 6-phosphate + Acetate (R05168, EC 3.5.1.-). Catalysed by N-acetylgalactosamine-6-phosphate deacetylase: nagA (PVT67_01110).

The pathway described above: Amino sugar and nucleotide sugar metabolism - Gallaecimonas kandeliae
KEGG pathway gkn00520
Class: Metabolism > Glycan biosynthesis and metabolism

## Modules complete in this genome
* UDP-Glc biosynthesis, Glc => UDP-Glc (M00549)
* UDP-GlcNAc biosynthesis, prokaryotes, Fru-6P => UDP-GlcNAc (M00909)
* UDP-MurNAc biosynthesis, Fru-6P => UDP-MurNAc (M00995)
* UDP-GlcA/GalA biosynthesis, UDP-Glc => UDP-GlcA => UDP-GalA (M00999)
* UDP-MurNAc biosynthesis, anhMurNAc => UDP-MurNAc (M00996)
